L-arginine degradation via AST pathway in Alteromonas aestuariivivens

Class: Amino-acid degradation. Proteins placed by automatic annotation (unreviewed entries).

Sub-pathway: L-glutamate and succinate from L-arginine
Step 2 of 5: N-succinylarginine dihydrolase (EC 3.5.3.23). Genes: astB (DXV75_05260, A0A3D8MBC8)
  N(2)-succinyl-L-arginine + 2 H2O + 2 H(+) = N(2)-succinyl-L-ornithine + 2 NH4(+) + CO2 [RHEA:19533]
Step 4 of 5: succinylglutamate-semialdehyde dehydrogenase (EC 1.2.1.71). Genes: astD (DXV75_06940, A0A3D8M9Q6)
  N-succinyl-L-glutamate 5-semialdehyde + NAD(+) + H2O = N-succinyl-L-glutamate + NADH + 2 H(+) [RHEA:10812]
Step 5 of 5: succinylglutamate desuccinylase (EC 3.5.1.96). Genes: astE (DXV75_05900, A0A3D8MBF6)
  N-succinyl-L-glutamate + H2O = L-glutamate + succinate [RHEA:15169]
